Fructose and mannose metabolism - Staphylococcus warneri
KEGG pathway swa00051
Organism: Staphylococcus warneri (Prokaryotes > Bacteria > Bacilli > Staphylococcus)
Projected from a reference pathway through KEGG orthologs, so not all of it need apply to this organism.
Class: Metabolism > Carbohydrate metabolism

Reactions:
- D-Fructose 6-phosphate <=> D-Mannose 6-phosphate. D-Mannose 6-phosphate <=> D-Fructose 6-phosphate (R00772, EC 5.3.1.8). Catalysed by mannose-6-phosphate isomerase: A284_03745.
- D-Fructose => D-Fructose 6-phosphate. ATP + D-Fructose <=> ADP + D-Fructose 6-phosphate (R00760, EC 2.7.1.4). Catalysed by fructokinase: A284_04245.
- D-Fructose 6-phosphate => D-Fructose 1,6-bisphosphate. ATP + D-Fructose 6-phosphate <=> ADP + D-Fructose 1,6-bisphosphate (R00756, EC 2.7.1.11). Catalysed by 6-phosphofructokinase 1: A284_05300.
- D-Fructose 1,6-bisphosphate => D-Fructose 6-phosphate. D-Fructose 1,6-bisphosphate + H2O <=> D-Fructose 6-phosphate + Orthophosphate (R00762, EC 3.1.3.11). Catalysed by fructose-1,6-bisphosphatase III: A284_01950.
- D-Fructose 1,6-bisphosphate <=> D-Glyceraldehyde 3-phosphate. D-Fructose 1,6-bisphosphate <=> Glycerone phosphate + D-Glyceraldehyde 3-phosphate (R01068, EC 4.1.2.13). Catalysed by fructose-bisphosphate aldolase, class I: A284_01445; fructose-bisphosphate aldolase, class II: A284_03840.
- D-Glyceraldehyde 3-phosphate <=> Glycerone phosphate (R01015, EC 5.3.1.1). Catalysed by triosephosphate isomerase (TIM): tpiA (A284_09430).
- D-Fructose 1-phosphate <=> Glycerone phosphate + D-Glyceraldehyde (R02568, EC 4.1.2.13). Catalysed by fructose-bisphosphate aldolase, class I: A284_01445; fructose-bisphosphate aldolase, class II: A284_03840.
- D-Fructose 1-phosphate => D-Fructose 1,6-bisphosphate. ATP + D-Fructose 1-phosphate <=> ADP + D-Fructose 1,6-bisphosphate (R13203, EC 2.7.1.56). Catalysed by 1-phosphofructokinase: A284_09810.
- D-Fructose => D-Fructose 1-phosphate. Protein N(pi)-phospho-L-histidine + D-Fructose <=> Protein histidine + D-Fructose 1-phosphate (R03232, EC 2.7.1.202). Catalysed by fructose PTS system EIIBC or EIIC component: A284_09805.
- D-Mannitol 1-phosphate <=> D-Fructose 6-phosphate. D-Mannitol 1-phosphate + NAD+ <=> D-Fructose 6-phosphate + NADH + H+ (R00758, EC 1.1.1.17). Catalysed by mannitol-1-phosphate 5-dehydrogenase: A284_03690.
- Mannitol => D-Mannitol 1-phosphate. Protein N(pi)-phospho-L-histidine + Mannitol <=> Protein histidine + D-Mannitol 1-phosphate (R02704, EC 2.7.1.197). Catalysed by mannitol PTS system EIIA component: A284_03695; mannitol PTS system EIICBA or EIICB component: A284_03705.
